Organism: Kluyvera cryocrescens. Proteins placed by automatic annotation (unreviewed entries).

Sub-pathway: L-cysteine from L-serine
Step 2 of 2: cysteine synthase (EC 2.5.1.47). Genes: cysK (NCTC12993_03246, A0A2X3GCC7), cysM_1 (NCTC12993_03232, A0A485AU29), cysM_2 (NCTC12993_03233, A0A485AYW2)
  O-acetyl-L-serine + hydrogen sulfide = L-cysteine + acetate [RHEA:14829]

Pathway: L-cysteine biosynthesis (amino-acid biosynthesis) in Kluyvera cryocrescens.
